DUMP biosynthesis in Bacteroides stercorirosoris

Class: Pyrimidine metabolism. Proteins placed by automatic annotation (unreviewed entries).

Sub-pathway: dUMP from dCTP (dUTP route)
Step 2 of 2: dUTP diphosphatase (EC 3.6.1.23). Genes: dut (SAMN05444350_109105, A0A1M6EHM7)
  dUTP + H2O = dUMP + diphosphate + H(+) [RHEA:10248]
